Sulfate assimilation in Plectosphaerella cucumerina

Class: Sulfur metabolism. Proteins placed by automatic annotation (unreviewed entries).

Member: sulfate adenylyltransferase (EC 2.7.7.4); adenylyl-sulfate kinase (EC 2.7.1.25). Genes: MET3 (B0T11DRAFT_105908, A0A8K0TCV5)
  sulfate + ATP + H(+) = adenosine 5'-phosphosulfate + diphosphate [RHEA:18133]
  adenosine 5'-phosphosulfate + ATP = 3'-phosphoadenylyl sulfate + ADP + H(+) [RHEA:24152]
